Predicted complex DDX3Y-SERBP1
Organism: Homo sapiens
Complex Portal accession: CPX-20013

Components:
DDX3Y (ATP-dependent RNA helicase DDX3Y, UniProt O15523)
SERBP1 (SERPINE1 mRNA-binding protein 1, UniProt Q8NC51)

hu.MAP: huMAP3_05785.1
Evidence: machine learning method evidence used in automatic assertion (ECO:0008004)